Glycolysis in Methanohalobium evestigatum Z-7303

Genome GCF_000196655.1 (Euryarchaeota); 12 of 18 orthologous groups present.

- OxdD, Oxalate decarboxylase/archaeal phosphoglucose isomerase (COG2140; EC 5.3.1.9): METEV_RS10405 (WP_013195468.1, 243 aa)
- RbsK, 6-phosphofructokinase, ribokinase family (COG0524; EC 2.7.1.11): METEV_RS04600 (WP_013194392.1, 311 aa), METEV_RS07040 (WP_013194834.1, 298 aa)
- Pfk2, ADP-dependent 6-phosphofructokinase (COG4809; EC 2.7.1.146): METEV_RS04035 (WP_013194282.1, 486 aa), METEV_RS04040 (WP_013194283.1, 446 aa)
- Fba, Fructose bisphosphate aldolase, class II (COG0191; EC 4.1.2.13): METEV_RS00605 (WP_013193615.1, 401 aa)
- FbaB, Fructose bisphosphate aldolase, class IA (COG1830; EC 4.1.2.13): METEV_RS08445 (WP_013195096.1, 265 aa), METEV_RS08560 (WP_013195118.1, 267 aa)
- TpiA, Triosephosphate isomerase (COG0149; EC 5.3.1.1): METEV_RS08470 (WP_013195101.1, 225 aa)
- GapA, Glyceraldehyde-3-phosphate dehydrogenase (COG0057; EC 1.2.1.12): METEV_RS02180 (WP_013193922.1, 338 aa)
- Pgk, 3-phosphoglycerate kinase (COG0126; EC 2.7.2.3): METEV_RS09620 (WP_049891184.1, 404 aa)
- GpmI, Phosphoglycerate mutase, BPG-independent (COG0696; EC 5.4.2.12): METEV_RS09140 (WP_013195226.1, 524 aa)
- ApgM, Phosphoglycerate mutase, BPG-independent, archaeal type (COG3635; EC 5.4.2.12): METEV_RS10165 (WP_013195423.1, 401 aa)
- Eno, Enolase (COG0148; EC 4.2.1.11): METEV_RS05000 (WP_013194467.1, 424 aa)
- PykF, Pyruvate kinase (COG0469; EC 2.7.1.40): METEV_RS07650 (WP_013194950.1, 477 aa)
Not found in this genome: Glk (COG0837), Hxk (COG5026), Pgi (COG0166), PfkA (COG0205), Fba1 (COG3588), GpmA (COG0588)
